MapMan bin: Protein translocation > peroxisome > importomer translocation system > cargo-receptor system > component Pex7
Species: Chlamydomonas reinhardtii
Database: MapMan bin assignment (PLAZA 5.0)
Identifier: 23.4.1.1.2
Parent bin: Protein translocation > peroxisome > importomer translocation system > cargo-receptor system

Genes assigned to this bin (1):
- CHLRE_17g730200v5 (uncharacterized protein)
